Pathway: Rheumatoid arthritis - Mustela lutreola (European mink)
KEGG pathway mlk05323
Organism: Mustela lutreola (European mink) (Eukaryotes > Animals > Mammals > Carnivora)
The steps and any description are KEGG's general ones. This genome's genes are matched to them by orthology.
Class: Human Diseases > Immune disease

[Interactions and regulation (reference wiring, genes placed by orthology)]
* CD80/CD86 activates CD28 and CTLA4.
* VEGFA activates FLT1.
* ANGPT1 binds TEK.
* ITGAL/ITGB2 binds ICAM1.
* TLR2/TLR4 indirectly activates JUN/FOS.
* TNFSF11 activates TNFRSF11A.

[Genes]
* 131812148: procathepsin L-like [K01365; EC 3.4.22.15]
* 131812454: procathepsin L-like isoform X1 [K01365; EC 3.4.22.15]
* 131812673: procathepsin L-like isoform X1 [K01365; EC 3.4.22.15]
* CTSV (131812746): cathepsin L2 [K01365; EC 3.4.22.15]
* 131812843: procathepsin L-like [K01365; EC 3.4.22.15]
* CTSK (131810361): cathepsin K [K01371; EC 3.4.22.38]
* 131834652: matrix metalloproteinase-3 (stromelysin 1, progelatinase) [K01394; EC 3.4.24.17]
* ATP6V1H (131826836): V-type proton ATPase subunit H isoform X1 [K02144]
* ATP6V1A (131825119): V-type proton ATPase catalytic subunit A [K02145; EC 7.1.2.2]
* ATP6V0D1 (131818035): V-type proton ATPase subunit d 1 [K02146]
* ATP6V0D2 (131826638): V-type proton ATPase subunit d 2 [K02146]
* ATP6V1B2 (131834353): V-type proton ATPase subunit B, brain isoform [K02147]
* ATP6V1B1 (131840276): V-type proton ATPase subunit B, kidney isoform [K02147]
* ATP6V1C2 (131807372): V-type proton ATPase subunit C 2 isoform X1 [K02148]
* ATP6V1C1 (131826522): V-type proton ATPase subunit C 1 [K02148]
* 131817394: V-type proton ATPase subunit D-like [K02149]
* ATP6V1D (131836706): V-type proton ATPase subunit D [K02149]
* ATP6V1E2 (131807827): V-type proton ATPase subunit E 2 [K02150]
* 131838093: V-type proton ATPase subunit E 1-like [K02150]
* ATP6V1E1 (131838350): V-type proton ATPase subunit E 1 [K02150]
* ATP6V1F (131829739): V-type proton ATPase subunit F [K02151]
* ATP6V1G1 (131812238): V-type proton ATPase subunit G 1 [K02152]
* ATP6V1G3 (131814993): V-type proton ATPase subunit G 3 isoform X1 [K02152]
* ATP6V1G2 (131834377): V-type proton ATPase subunit G 2 isoform X1 [K02152]
* 131828851: V-type proton ATPase subunit e 1-like [K02153]
* ATP6V0E2 (131829923): V-type proton ATPase subunit e 2 [K02153]
* ATP6V0E1 (131831921): V-type proton ATPase subunit e 1 [K02153]
* ATP6V0A2 (131811120): V-type proton ATPase 116 kDa subunit a 2 isoform X1 [K02154]
* TCIRG1 (131816703): V-type proton ATPase 116 kDa subunit a 3 [K02154]
* ATP6V0A1 (131816803): V-type proton ATPase 116 kDa subunit a 1 isoform X1 [K02154]
* ATP6V0A4 (131829819): V-type proton ATPase 116 kDa subunit a 4 [K02154]
* ATP6V0C (131819670): V-type proton ATPase 16 kDa proteolipid subunit c [K02155]
* TNF (131834372): tumor necrosis factor isoform X1 [K03156]
* LTB (131834371): lymphotoxin-beta isoform X1 [K03157]
* ATP6V0B (131808820): V-type proton ATPase 21 kDa proteolipid subunit c'' [K03661]
* ATP6AP1 (131821119): V-type proton ATPase subunit S1 [K03662]
* FOS (131836857): protein c-Fos [K04379]
* IL1A (131840430): interleukin-1 alpha [K04383]
* JUN (131809019): transcription factor Jun [K04448]
* IL1B (131840429): interleukin-1 beta [K04519]
* IFNG (131839127): interferon gamma [K04687]
* FLT1 (131814136): vascular endothelial growth factor receptor 1 isoform X1 [K05096; EC 2.7.10.1]
* TEK (131813238): angiopoietin-1 receptor isoform X1 [K05121; EC 2.7.10.1]
* TNFRSF11A (131811059): tumor necrosis factor receptor superfamily member 11A [K05147]
* PTH (131821986): parathyroid hormone [K05261]
* IL6 (131829493): interleukin-6 [K05405]
* 131815558: regakine-1-like [K05408]
* 131816137: C-C motif chemokine 3-like [K05408]
* 131816711: C-C motif chemokine 3 [K05408]
* CD80 (131825089): CD80 antigen [K05412]
* CD86 (131824612): T-lymphocyte activation antigen CD86 isoform X1 [K05413]
* IL11 (131818957): interleukin-11 isoform X1 [K05417]
* IL23A (131838601): interleukin-23 subunit alpha isoform X1 [K05426]
* CSF2 (131832013): granulocyte-macrophage colony-stimulating factor [K05427]
* IL15 (131827479): interleukin-15 [K05433]
* VEGFA (131834629): vascular endothelial growth factor A, long form [K05448]
* CSF1 (131809395): macrophage colony-stimulating factor 1 isoform X1 [K05453]
* ANGPT1 (131826503): angiopoietin-1 isoform X1 [K05465]
* TNFSF11 (131813956): tumor necrosis factor ligand superfamily member 11 isoform X1 [K05473]
* TNFSF13 (131816159): tumor necrosis factor ligand superfamily member 13 [K05475]
* TNFSF13B (131813453): LOW QUALITY PROTEIN: tumor necrosis factor ligand superfamily member 13B [K05476]
* 131813672: LOW QUALITY PROTEIN: interleukin-18-like [K05482]
* IL18 (131835948): interleukin-18 [K05482]
* IL17A (131833211): interleukin-17A [K05489]
* 131823163: growth-regulated alpha protein-like [K05505]
* 131823170: growth-regulated protein homolog gamma-like [K05505]
* 131823183: growth-regulated protein homolog gamma-like isoform X1 [K05505]
* CXCL6 (131823204): C-X-C motif chemokine 6 [K05506]
* ITGAL (131819303): integrin alpha-L isoform X1 [K05718]
* ITGB2 (131825470): integrin beta-2 [K06464]
* CD28 (131827543): CD28 antigen [K06470]
* ICAM1 (131823508): intercellular adhesion molecule 1 [K06490]
* CTLA4 (131827542): cytotoxic T-lymphocyte-associated protein 4 [K06538]
* 131830546: LOW QUALITY PROTEIN: SLA class II histocompatibility antigen, DQ haplotype D alpha chain-like [K06752]
* 131833234: LOW QUALITY PROTEIN: HLA class II histocompatibility antigen, DP alpha 1 chain [K06752]
* 131834264: HLA class II histocompatibility antigen, DP beta 1 chain-like [K06752]
* 131834265: HLA class II histocompatibility antigen, DO alpha chain isoform X1 [K06752]
* 131834269: HLA class II histocompatibility antigen, DM alpha chain isoform X1 [K06752]
* 131834270: HLA class II histocompatibility antigen, DM beta chain isoform X1 [K06752]
* 131834274: HLA class II histocompatibility antigen, DO beta chain [K06752]
* 131834279: HLA class II histocompatibility antigen, DQ beta 2 chain-like isoform X1 [K06752]
* 131834280: HLA class II histocompatibility antigen, DQ beta 1 chain-like isoform X1 [K06752]
* 131834281: HLA class II histocompatibility antigen, DQ alpha 2 chain-like [K06752]
* 131834282: SLA class II histocompatibility antigen, DQ haplotype D alpha chain-like [K06752]
* 131834285: DLA class II histocompatibility antigen, DR-1 beta chain-like isoform X1 [K06752]
* 131834286: HLA class II histocompatibility antigen, DR alpha chain [K06752]
* 131834287: LOW QUALITY PROTEIN: HLA class II histocompatibility antigen, DR alpha chain [K06752]
* CXCL8 (131823207): interleukin-8 [K10030]
* CXCL12 (131828696): stromal cell-derived factor 1 isoform X1 [K10031]
* TLR2 (131831467): toll-like receptor 2 [K10159]
* TLR4 (131812598): toll-like receptor 4 isoform X1 [K10160]
* CCL5 (131815559): C-C motif chemokine 5 [K12499]
* TGFB1 (131817494): transforming growth factor beta-1 proprotein isoform X1 [K13375]
* TGFB2 (131815106): transforming growth factor beta-2 proprotein isoform X1 [K13376]
* TGFB3 (131836852): transforming growth factor beta-3 proprotein [K13377]
* ACP5 (131823567): tartrate-resistant acid phosphatase type 5 [K14379; EC 3.1.3.2]
* 131816155: C-C motif chemokine 2 [K14624]
* CCL20 (131828172): C-C motif chemokine 20 isoform X1 [K14625]
